One subsystem of EMBL GEMs Pseudogulbenkiania subflava DSM 22618, a genome-scale metabolic model of Pseudogulbenkiania subflava DSM 22618: 6 reactions and 4 genes.
The model file names no subsystems; reactions are grouped by the subsystem or pathway that their identifiers have in BiGG, VMH, KEGG or MetaCyc, so a group may be only a fragment of its pathway.

1. Acetyl CoA C acyltransferase  decanoyl CoA, EC 2.3.1.16
   Acetyl-CoA + Decanoyl CoA <-> 3-Oxododecanoyl-CoA + Coenzyme A  (cytosol)
   Genes: WP_085277097.1

2. Acetyl CoA C acyltransferase  dodecanoyl CoA
   Acetyl-CoA + Dodecanoyl CoA n C120CoA <-> 3-Oxotetradecanoyl-CoA + Coenzyme A  (cytosol)
   Genes: WP_085277097.1

3. Acyl CoA dehydrogenase  2 methylbutnoyl CoA, EC 1.3.99.2
   O2 + 2 2-Methylbutanoyl-CoA -> 2 H2O + 2 Trans-2-Methylbut-2-enoyl-CoA  (cytosol)

4. Acyl CoA dehydrogenase  decanoyl CoA, EC 1.1.1, 1.3.99.3
   Nicotinamide adenine dinucleotide + Decanoyl CoA <-> Trans-Dec-2-enoyl-CoA + H+ + Nicotinamide adenine dinucleotide - reduced  (cytosol)
   Genes: WP_085276481.1 or WP_085277290.1

5. Acyl CoA dehydrogenase  dodecanoyl CoA
   Nicotinamide adenine dinucleotide + Dodecanoyl CoA n C120CoA <-> H+ + Nicotinamide adenine dinucleotide - reduced + Trans Dodec 2 enoyl CoA  (cytosol)
   Genes: WP_085276481.1 or WP_085277290.1

6. 3 hydroxyacyl CoA dehydrogenase
   Nicotinamide adenine dinucleotide + 3-Hydroxy-2-methylpropanoate -> H+ + Nicotinamide adenine dinucleotide - reduced + S Methylmalonate semialdehyde  (cytosol)
   Genes: WP_085277096.1

Genes: WP_085277097.1, WP_085276481.1, WP_085277290.1, WP_085277096.1

Subsystem: Lipids